Ubiquinone biosynthesis in Halomonas halmophila

Class: Cofactor biosynthesis. Proteins placed by automatic annotation (unreviewed entries).

Member: chorismate lyase (EC 4.1.3.40). Genes: ubiC (HHA01_27860, A0A4Y4F159)
  chorismate = 4-hydroxybenzoate + pyruvate [RHEA:16505]
Member: 4-hydroxybenzoate polyprenyltransferase (EC 2.5.1.39). Genes: ubiA (HHA01_27850, A0A4Y4F9N5)
  all-trans-octaprenyl diphosphate + 4-hydroxybenzoate = 4-hydroxy-3-(all-trans-octaprenyl)benzoate + diphosphate [RHEA:27782]
Member: 2-methoxy-6-polyprenyl-1,4-benzoquinol methylase (EC 2.1.1.201); demethylmenaquinone methyltransferase (EC 2.1.1.163). Genes: ubiE (HHA01_00410, A0A4Y4EZR7)
  a 2-methoxy-6-(all-trans-polyprenyl)benzene-1,4-diol + S-adenosyl-L-methionine = a 5-methoxy-2-methyl-3-(all-trans-polyprenyl)benzene-1,4-diol + S-adenosyl-L-homocysteine + H(+) [RHEA:28286]
  a 2-demethylmenaquinol + S-adenosyl-L-methionine = a menaquinol + S-adenosyl-L-homocysteine + H(+) [RHEA:42640]
Member: 4-hydroxy-3-polyprenylbenzoate decarboxylase (EC 4.1.1.98). Genes: ubiD (HHA01_00280, A0A4Y4F1T2)
  a 4-hydroxy-3-(all-trans-polyprenyl)benzoate + H(+) = a 2-(all-trans-polyprenyl)phenol + CO2 [RHEA:41680]
Member: 3-demethylubiquinol 3-O-methyltransferase (EC 2.1.1.64); 2-polyprenyl-6-hydroxyphenol methylase (EC 2.1.1.222). Genes: ubiG (HHA01_14360, A0A4Y4EX84)
  a 3-demethylubiquinol + S-adenosyl-L-methionine = a ubiquinol + S-adenosyl-L-homocysteine + H(+) [RHEA:44380]
  a 3-(all-trans-polyprenyl)benzene-1,2-diol + S-adenosyl-L-methionine = a 2-methoxy-6-(all-trans-polyprenyl)phenol + S-adenosyl-L-homocysteine + H(+) [RHEA:31411]
Member: 3-demethoxyubiquinol 3-hydroxylase (EC 1.14.99.60). Genes: coq7 (HHA01_03170, A0A4Y4F141)
  a 5-methoxy-2-methyl-3-(all-trans-polyprenyl)benzene-1,4-diol + AH2 + O2 = a 3-demethylubiquinol + A + H2O [RHEA:50908]
Other members. Genes: ubiB (HHA01_00390, A0A4Y4ET51), ubiJ (HHA01_00400, A0A4Y4EVB2), ubiK (HHA01_15690, A0A4Y4EXB2), HHA01_16060 (A0A4Y4EXP5), ubiH (HHA01_16070, A0A4Y4F4V5)
